A KEGG organism pathway
Organism: Phototrophicus methaneseepsis (Prokaryotes > Bacteria > Chloroflexota > Phototrophicus)
Genes are placed on KEGG's reference pathway by orthology. The organism may not use every step.

Genes:
- mutS (G4Y79_17895): DNA mismatch repair protein MutS [K03555]
- G4Y79_23410: endonuclease MutS2 [K07456]
- mutL (G4Y79_14815): DNA mismatch repair endonuclease MutL [K03572]
- G4Y79_06395: ATP-dependent helicase [K03657; EC 5.6.2.4]
- G4Y79_22940: UvrD-helicase domain-containing protein [K03657; EC 5.6.2.4]
- xseA (G4Y79_21170): exodeoxyribonuclease VII large subunit [K03601; EC 3.1.11.6]
- xseB (G4Y79_21165): exodeoxyribonuclease VII small subunit [K03602; EC 3.1.11.6]
- recJ (G4Y79_06385): single-stranded-DNA-specific exonuclease RecJ [K07462; EC 3.1.-.-]
- recJ (G4Y79_17920): single-stranded-DNA-specific exonuclease RecJ [K07462; EC 3.1.-.-]
- G4Y79_01455: single-stranded DNA-binding protein [K03111]
- G4Y79_04415: single-stranded DNA-binding protein [K03111]
- G4Y79_14270: single-stranded DNA-binding protein [K03111]
- ssb (G4Y79_21985): single-stranded DNA-binding protein [K03111]
- dnaE (G4Y79_19530): DNA polymerase III subunit alpha [K02337; EC 2.7.7.7]
- dnaN (G4Y79_07800): DNA polymerase III subunit beta [K02338; EC 2.7.7.7]
- dnaX (G4Y79_21515): DNA polymerase III subunit gamma/tau [K02343; EC 2.7.7.7]
- holA (G4Y79_22865): DNA polymerase III subunit delta [K02340; EC 2.7.7.7]
- holB (G4Y79_03960): DNA polymerase III subunit delta' [K02341; EC 2.7.7.7]
- G4Y79_15510: DEAD/DEAH box helicase family protein [K02342; EC 2.7.7.7]
- ligA (G4Y79_13700): NAD-dependent DNA ligase LigA [K01972; EC 6.5.1.2]

This pathway is Mismatch repair - Phototrophicus methaneseepsis.
KEGG pathway pmet03430
Class: Genetic Information Processing > Replication and repair

DNA mismatch repair (MMR) is a highly conserved biological pathway that plays a key role in maintaining genomic stability. MMR corrects DNA mismatches generated during DNA replication, thereby preventing mutations from becoming permanent in dividing cells. MMR also suppresses homologous recombination and was recently shown to play a role in DNA damage signaling. Defects in MMR are associated with genome-wide instability, predisposition to certain types of cancer including HNPCC, resistance to certain chemotherapeutic agents, and abnormalities in meiosis and sterility in mammalian systems. The Escherichia coli MMR pathway has been extensively studied and is well characterized. In E. coli, the mismatch-activated MutS-MutL-ATP complex licenses MutH to incise the nearest unmethylated GATC sequence. UvrD and an exonuclease generate a gap. This gap is filled by pol III and DNA ligase. The GATC sites are then methylated by Dam. Several human MMR proteins have been identified based on their homology to E. coli MMR proteins. These include human homologs of MutS and MutL. Although E. coli MutS and MutL proteins are homodimers, human MutS and MutL homologs are heterodimers. The role of hemimethylated dGATC sites as a signal for strand discrimination is not conserved from E. coli to human. Human MMR is presumed to be nick-directed in vivo, and is thought to discriminate daughter and template strands using a strand-specific nick.
